MapMan bin: Phytohormone action > abscisic acid > biosynthesis > xanthoxin oxidase (ABA2)
Species: Oryza brachyantha
Database: MapMan bin assignment (PLAZA 5.0)
Identifier: 11.1.1.5
Parent bin: Phytohormone action > abscisic acid > biosynthesis

Genes assigned to this bin (1):
- LOC102708142 (zerumbone synthase)
